Quorum sensing - Candidatus Vesicomyidisocius calyptogenae
KEGG pathway vok02024
Organism: Candidatus Vesicomyidisocius calyptogenae (Prokaryotes > Bacteria > other Gammaproteobacteria > Vesicomyidisocius)
Projected from a reference pathway through KEGG orthologs, so not all of it need apply to this organism.
Class: Cellular Processes > Cellular community - prokaryotes

[Genes]
* COSY_0734: anthranilate synthase component I [K01657; EC 4.1.3.27]
* COSY_0837: anthranilate synthase component II [K01658; EC 4.1.3.27]
* aroG (COSY_0287): 3-deoxy-7-phosphoheptulonate synthase [K01626; EC 2.5.1.54]
* ribD (COSY_0726): bifunctional riboflavin biosynthesis protein RibD [K11752; EC 3.5.4.26, 1.1.1.193]
* COSY_0941: conserved hypothetical protein [K03217]
* secE (COSY_0742): preprotein translocase SecE subunit [K03073]
* secG (COSY_0976): preprotein translocase SecG subunit [K03075]
* secY (COSY_0189): preprotein translocase SecY subunit [K03076]
* yajC (COSY_0903): preprotein translocase YajC subunit [K03210]
* secA (COSY_0014): preprotein translocase SecA subunit [K03070; EC 7.4.2.8]
* ftsY (COSY_0711): cell division transporter substrate-binding protein FtsY [K03110]
* ffh (COSY_0557): signal recognition particle, subunit SRP54 [K03106; EC 3.6.5.4]
